# Protein homeostasis > ubiquitin-proteasome system > ubiquitin-fold protein conjugation > ubiquitin conjugation (ubiquitylation) > ubiquitin-ligase E3 activities > RBR-type E3 ligase activities > plant-specific E3 ubiquitin ligase (RSL/RFA)

Organism: Chlamydomonas reinhardtii
Source: MapMan bin assignment (PLAZA 5.0)

Genes assigned to this bin (3):
- CHLRE_01g060712v5 (uncharacterized protein)
- CHLRE_03g150850v5 (uncharacterized protein)
- CHLRE_05g238374v5 (uncharacterized protein)

Identifier: 19.2.2.1.4.4.4
Parent bin: Protein homeostasis > ubiquitin-proteasome system > ubiquitin-fold protein conjugation > ubiquitin conjugation (ubiquitylation) > ubiquitin-ligase E3 activities > RBR-type E3 ligase activities
